A KEGG organism pathway
Organism: Papilio xuthus (Asian swallowtail) (Eukaryotes > Animals > Insects > Lepidoptera)
Genes are placed on KEGG's reference pathway by orthology. The organism may not use every step.

[Interactions and regulation (reference wiring, genes placed by orthology)]
  Galphaq/Gbeta13F/Gbeta5 activates norpA/Plc21C.
  Urodilatin activates Gcy/106113974 [NPR1].
  Gcy/106113974 [NPR1] activates 3',5'-Cyclic GMP.
  3',5'-Cyclic GMP activates for/106128323 [PRKG1].
  Dh44-R2 activates Galphaq/Gbeta13F/Gbeta5, Galphao/Gbeta13F/Gbeta5 and Gbeta13F/Gbeta5/106128743 [GNAS].
  Gbeta13F/Gbeta5/106128743 [GNAS] activates Ac3 group (Ac3, Ac13E, 106127108 [ADCY1], 106121310 [ADCY2], 106113903 [ADCY5], 106114758 [ADCY8]).
  Ac3 group activates 3',5'-Cyclic AMP.
  3',5'-Cyclic AMP activates Pka-C1 group (Pka-C1, 106123518 [PKA], 106123519 [PKA], 106127669 [PKA]).
  Galphao/Gbeta13F/Gbeta5 inhibits Ac3 group.
  L-Noradrenaline/L-Adrenaline activates 106117456 [ADRB1].
  106117456 [ADRB1] activates Gbeta13F/Gbeta5/106128743 [GNAS] and Galphao/Gbeta13F/Gbeta5.
  NGR-A5/NGR-A16 activates Galphaq/Gbeta13F/Gbeta5 and Gbeta13F/Gbeta5/106128743 [GNAS].
  Dopamine activates Dopr1, 106113676 [DRD2]/106113905 [DRD2] and the complex of Dopr1 + 106113676 [DRD2]/106113905 [DRD2].
  106113676 [DRD2]/106113905 [DRD2] activates Galphao/Gbeta13F/Gbeta5.
  Dopr1 activates Gbeta13F/Gbeta5/106128743 [GNAS].
  Dopr1 activates Galphaq/Gbeta13F/Gbeta5.
  Dopr1 binds 106113676 [DRD2]/106113905 [DRD2].
  Galphao/Gbeta13F/Gbeta5 activates NOS1/Nos.
  106113421 [INS]/106126592 [INS] activates InR/106121812 [INSR].
  InR/106121812 [INSR] activates chico.
  chico activates Pi3K92E/Pi3K21B.
  Lgr1 activates Gbeta13F/Gbeta5/106128743 [GNAS] and Galphaq/Gbeta13F/Gbeta5.
  hop activates Stat92E.
  NGR-A9 activates Galphaq/Gbeta13F/Gbeta5 and cta/Gbeta13F/Gbeta5.
  cta/Gbeta13F/Gbeta5 activates Rho1.
  Mad activates Med.
  Src64B activates Pi3K92E/Pi3K21B.

[Genes]
  Galphaq (106115813): guanine nucleotide-binding protein G(q) subunit alpha isoform X1 [K04634]
  Gbeta13F (106118718): guanine nucleotide-binding protein G(I)/G(S)/G(T) subunit beta-1 [K04536]
  Gbeta5 (106114473): guanine nucleotide-binding protein subunit beta-5 [K04539]
  norpA (106113847): 1-phosphatidylinositol 4,5-bisphosphate phosphodiesterase isoform X1 [K05858; EC 3.1.4.11]
  Plc21C (106127050): 1-phosphatidylinositol 4,5-bisphosphate phosphodiesterase classes I and II [K05858; EC 3.1.4.11]
  106128743: guanine nucleotide-binding protein G(s) subunit alpha [K04632]
  106127108: Ca(2+)/calmodulin-responsive adenylate cyclase [K08041; EC 4.6.1.1]
  106121310: adenylate cyclase type 2-like [K08042; EC 4.6.1.1]
  Ac3 (106127520): adenylate cyclase type 3 [K08043; EC 4.6.1.1]
  106113903: adenylate cyclase type 6 [K08045; EC 4.6.1.1]
  106114758: adenylate cyclase type 8 [K08048; EC 4.6.1.1]
  Ac13E (106123447): adenylate cyclase type 9 isoform X1 [K08049; EC 4.6.1.1]
  Pka-C1 (106122150): cAMP-dependent protein kinase catalytic subunit [K04345; EC 2.7.11.11]
  106123518: cAMP-dependent protein kinase catalytic subunit alpha-like [K04345; EC 2.7.11.11]
  106123519: cAMP-dependent protein kinase catalytic subunit alpha-like [K04345; EC 2.7.11.11]
  106127669: cAMP-dependent protein kinase catalytic subunit alpha-like [K04345; EC 2.7.11.11]
  Galphao (106114246): guanine nucleotide-binding protein G(o) subunit alpha isoform X1 [K04534]
  Dh44-R2 (106114458): diuretic hormone receptor isoform X1 [K04578]
  NGR-A5 (106122825): orexin receptor type 1-like [K04239]
  NGR-A16 (106124352): orexin receptor type 1-like [K04239]
  Lgr1 (106119714): lutropin-choriogonadotropic hormone receptor-like [K04249]
  hop (106114352): tyrosine-protein kinase hopscotch [K04447; EC 2.7.10.2]
  Stat92E (106126003): signal transducer and activator of transcription 5B isoform X1 [K11224]
  kar (106122139): monocarboxylate transporter 10 [K08187]
  Src64B (106121419): tyrosine-protein kinase Src64B isoform X1 [K05704; EC 2.7.10.2]
  106113974: atrial natriuretic peptide receptor 2 [K12323; EC 4.6.1.2]
  Gcy (106116709): atrial natriuretic peptide receptor 2-like [K12323; EC 4.6.1.2]
  for (106126670): cGMP-dependent protein kinase, isozyme 2 forms cD5/T2-like isoform X1 [K07376; EC 2.7.11.12]
  106128323: cGMP-dependent protein kinase, isozyme 1 [K07376; EC 2.7.11.12]
  106117456: beta-2 adrenergic receptor-like isoform X1 [K04141]
  Dopr1 (106116205): dopamine receptor 1-like [K04144]
  106113676: dopamine D2-like receptor [K04145]
  106113905: dopamine D2-like receptor [K04145]
  NOS1 (106128430): nitric oxide synthase-like [K13240; EC 1.14.13.39]
  Nos (106128432): nitric oxide synthase-like protein [K13240; EC 1.14.13.39]
  chico (106126509): insulin receptor substrate 1 [K16172]
  Pi3K92E (106128370): phosphatidylinositol 4,5-bisphosphate 3-kinase catalytic subunit delta isoform [K00922; EC 2.7.1.153]
  Pi3K21B (106127430): phosphatidylinositol 3-kinase regulatory subunit gamma [K02649]
  106113421: bombyxin A-2-like [K04526]
  106126592: insulin-like [K04526]
  106121812: insulin-like peptide receptor [K04527; EC 2.7.10.1]
  InR (106124280): insulin-like receptor [K04527; EC 2.7.10.1]
  cta (106127207): guanine nucleotide-binding protein subunit alpha homolog [K04346]
  Rho1 (106114416): ras-like GTP-binding protein Rho1 isoform X1 [K04513]
  NGR-A9 (106113412): cholecystokinin receptor-like [K04194]
  sax (106116207): activin receptor type-1-like [K04675; EC 2.7.11.30]
  tkv (106125618): bone morphogenetic protein receptor type-1B [K13578; EC 2.7.11.30]
  Mad (106126323): protein mothers against dpp [K04676]
  Med (106116757): mothers against decapentaplegic homolog 4 [K04501]
  AdipoR (106120772): adiponectin receptor protein [K07297]
  Lkb1 (106125480): serine/threonine-protein kinase STK11 [K07298; EC 2.7.11.1]
  AkhR (106114478): gonadotropin-releasing hormone receptor [K28251]
  NGR-A21 (106119291): gonadotropin-releasing hormone receptor [K28250]
  NGR-A29 (106122309): gonadotropin-releasing hormone receptor-like [K28251]

The pathway described above: Hormone signaling - Papilio xuthus (Asian swallowtail)
KEGG pathway pxu04081
Class: Environmental Information Processing > Signaling molecules and interaction
